Malonyl-CoA biosynthesis in Liquorilactobacillus aquaticus DSM 21051

Class: Lipid metabolism. Proteins placed by automatic annotation (unreviewed entries).

Sub-pathway: malonyl-CoA from acetyl-CoA
Step 1 of 1: biotin carboxylase (EC 6.3.4.14). Genes: FC19_GL001265 (A0A0R2CWY1), FC19_GL002225 (A0A0R2D426)
  N(6)-biotinyl-L-lysyl-[protein] + hydrogencarbonate + ATP = N(6)-carboxybiotinyl-L-lysyl-[protein] + ADP + phosphate + H(+) [RHEA:13501]
Step 1 of 1: acetyl-CoA carboxytransferase (EC 2.1.3.15). Genes: FC19_GL001263 (A0A0R2CVE5), accD (FC19_GL001264, A0A0R2D5F5)
  N(6)-carboxybiotinyl-L-lysyl-[protein] + acetyl-CoA = N(6)-biotinyl-L-lysyl-[protein] + malonyl-CoA [RHEA:54728]
